Organism: Saccharum spontaneum
Source: MapMan bin assignment (PLAZA 5.0)

Genes assigned to this bin (17):
Sspon.03G0024570-3D, Sspon.07G0010860-3C, Sspon.01G0029220-1A, Sspon.03G0006910-2D, Sspon.01G0029220-2B, Sspon.01G0042350-1B, Sspon.01G0016580-2B, Sspon.03G0018750-1P, Sspon.01G0042350-2D, Sspon.03G0018750-1A, Sspon.03G0018750-3C, Sspon.01G0016580-3D, Sspon.03G0018750-2B, Sspon.03G0044390-1C, Sspon.01G0029220-1P, Sspon.07G0010860-1A, Sspon.01G0016580-1A

MapMan bin: Protein modification > phosphorylation > TKL protein kinase superfamily > protein kinase (PERK)
Identifier: 18.4.1.22
Parent bin: Protein modification > phosphorylation > TKL protein kinase superfamily
